One subsystem of Gut microbiome atlas model msp_1340, a genome-scale metabolic model of unclassified Butyricimonas (metagenomic species pangenome msp_1340): 4 reactions.
The model file names no subsystems; reactions are grouped by the subsystem or pathway that their identifiers have in BiGG, VMH, KEGG or MetaCyc, so a group may be only a fragment of its pathway.

- H2O + 2 NAD + UDP-glucose -> 2 NADH + 3 H+ + UDPglucuronate in the cytosol. UDPglucose:NAD+ oxidoreductase (EC 1.1.1.22), no gene assigned.
- NADP + Xylose <-> NADPH + H+ + D-Xylonolactone in the cytosol. D-xylose:NADP+ 1-oxidoreductase (EC 1.1.1.179), no gene assigned.
- NADH + H+ + L-Arabinose -> NAD + L-Lyxitol in the cytosol. L-Arabitol:NAD+ 1-oxidoreductase (EC 1.1.1.21), no gene assigned.
- NADPH + H+ + L-Arabinose -> NADP + L-Lyxitol in the cytosol. L-Arabitol:NADP+ 1-oxidoreductase (EC 1.1.1.21), no gene assigned.

Subsystem: Pentose and glucuronate interconversions